Fatty acid biosynthesis in Kocuria marina subsp. indica

Class: Lipid metabolism. Proteins placed by automatic annotation (unreviewed entries).

Member: beta-ketoacyl-[acyl-carrier-protein] synthase III (EC 2.3.1.180). Genes: fabH (SAMN06296028_1033, A0A1X7CEE0)
  malonyl-[ACP] + acetyl-CoA + H(+) = 3-oxobutanoyl-[ACP] + CO2 + CoA [RHEA:12080]
Member: beta-ketoacyl-[acyl-carrier-protein] synthase I (EC 2.3.1.41); beta-ketoacyl-[acyl-carrier-protein] synthase II (EC 2.3.1.179). Genes: SAMN06296028_1035 (A0A1X7CEI9)
  a fatty acyl-[ACP] + malonyl-[ACP] + H(+) = a 3-oxoacyl-[ACP] + holo-[ACP] + CO2 [RHEA:22836]
  (9Z)-hexadecenoyl-[ACP] + malonyl-[ACP] + H(+) = 3-oxo-(11Z)-octadecenoyl-[ACP] + holo-[ACP] + CO2 [RHEA:55040]
Other members. Genes: acpP (SAMN06296028_1034, A0A1X7CEF1)
